Clusters of the STRING functional association network
Organism: Phaseolus vulgaris

1,3-beta-D-glucan synthase complex, and Carotenoid oxygenase: V7AVA1_PHAVU, V7BDX1_PHAVU, V7BGN5_PHAVU, V7CH80_PHAVU, V7CVR9_PHAVU
Rx, N-terminal, and Leucine-rich repeat domain superfamily: V7AIT5_PHAVU, V7AJ42_PHAVU, V7AKC9_PHAVU, V7AN01_PHAVU, V7AN66_PHAVU, V7B1V1_PHAVU, V7B1Y0_PHAVU, V7B238_PHAVU, V7B2S4_PHAVU, V7B2S9_PHAVU, V7C0L0_PHAVU, V7C101_PHAVU, V7C201_PHAVU, V7CY56_PHAVU, PHAVU_L006800g
Rx, N-terminal, and Leucine-rich repeat domain superfamily: V7AJ42_PHAVU, V7B1V1_PHAVU, V7B238_PHAVU, V7B2S9_PHAVU, V7C0L0_PHAVU, V7C201_PHAVU, PHAVU_L006800g
Mostly uncharacterized, incl. Glycoside hydrolase, family 19, and WRKY DNA -binding domain: T2DN45_PHAVU, V7AIM2_PHAVU, V7APG9_PHAVU, V7AYV1_PHAVU, V7B2I6_PHAVU, V7B2L3_PHAVU, V7B5N2_PHAVU, V7B6G1_PHAVU, V7B8H9_PHAVU, V7BBM2_PHAVU, V7BGR4_PHAVU, V7BMT9_PHAVU, V7C4L3_PHAVU, V7CGN0_PHAVU, V7CKV6_PHAVU, V7CR16_PHAVU, V7CR32_PHAVU, V7CVE0_PHAVU, V7CWD6_PHAVU, V7CYR7_PHAVU
Mostly uncharacterized, incl. Transmembrane protein 214, and Protodermal factor 1: V7AYV1_PHAVU, V7B2L3_PHAVU, V7B6G1_PHAVU, V7B8H9_PHAVU, V7BBM2_PHAVU, V7BMT9_PHAVU, V7C4L3_PHAVU, V7CGN0_PHAVU, V7CKV6_PHAVU, V7CR16_PHAVU, V7CR32_PHAVU
Mixed, incl. Transmembrane protein 214, and MEI2-like, RNA recognition motif 1: V7AYV1_PHAVU, V7B2L3_PHAVU, V7B8H9_PHAVU, V7CKV6_PHAVU, V7CR16_PHAVU, V7CR32_PHAVU
Glycoside hydrolase, family 19, and RF2-like transcription factor, bZIP domain: V7AIM2_PHAVU, V7B2I6_PHAVU, V7BGR4_PHAVU, V7CWD6_PHAVU, V7CYR7_PHAVU
Mostly uncharacterized, incl. Heavy metal-associated isoprenylated plant protein 47, and Uncharacterised conserved protein UCP031279: V7ADF2_PHAVU, V7AGA1_PHAVU, V7AGH2_PHAVU, V7AH04_PHAVU, V7AJM2_PHAVU, V7AM21_PHAVU, V7AM75_PHAVU, V7ARL0_PHAVU, V7AT40_PHAVU, V7AT74_PHAVU, V7ATQ5_PHAVU, V7AY74_PHAVU, V7AY87_PHAVU, V7B003_PHAVU, V7B025_PHAVU, V7B100_PHAVU, V7B1C0_PHAVU, V7B3T4_PHAVU, V7B4K3_PHAVU, V7B5P1_PHAVU, V7B998_PHAVU, V7B9B4_PHAVU, V7BAV0_PHAVU, V7BBJ6_PHAVU, V7BC87_PHAVU, V7BCG6_PHAVU, V7BE93_PHAVU, V7BEX1_PHAVU, V7BGE4_PHAVU, V7BJJ4_PHAVU, V7BN09_PHAVU, V7BNJ3_PHAVU, V7BNZ9_PHAVU, V7BSZ6_PHAVU, V7BT76_PHAVU, V7BWY2_PHAVU, V7BZ11_PHAVU, V7BZT7_PHAVU, V7C071_PHAVU, V7C0G1_PHAVU, V7C164_PHAVU, MLO-14, V7C6D3_PHAVU, V7C7E1_PHAVU, V7CAM4_PHAVU, V7CBW2_PHAVU, V7CCG6_PHAVU, V7CJ44_PHAVU, V7CJH0_PHAVU, V7CQ03_PHAVU, V7CQE6_PHAVU, V7CRU6_PHAVU, V7CS15_PHAVU, V7CWA7_PHAVU
Mostly uncharacterized, incl. Heavy metal-associated isoprenylated plant protein 47, and Uncharacterised conserved protein UCP031279: V7ADF2_PHAVU, V7AGA1_PHAVU, V7AGH2_PHAVU, V7AH04_PHAVU, V7AJM2_PHAVU, V7AM75_PHAVU, V7ARL0_PHAVU, V7AT40_PHAVU, V7AT74_PHAVU, V7AY74_PHAVU, V7AY87_PHAVU, V7B003_PHAVU, V7B100_PHAVU, V7B1C0_PHAVU, V7B3T4_PHAVU, V7B4K3_PHAVU, V7B998_PHAVU, V7B9B4_PHAVU, V7BBJ6_PHAVU, V7BC87_PHAVU, V7BCG6_PHAVU, V7BE93_PHAVU, V7BJJ4_PHAVU, V7BNJ3_PHAVU, V7BNZ9_PHAVU, V7BSZ6_PHAVU, V7BWY2_PHAVU, V7BZ11_PHAVU, V7BZT7_PHAVU, V7C0G1_PHAVU, V7C164_PHAVU, V7C6D3_PHAVU, V7C7E1_PHAVU, V7CJ44_PHAVU, V7CJH0_PHAVU, V7CQ03_PHAVU, V7CRU6_PHAVU, V7CS15_PHAVU
Mostly uncharacterized, incl. Heavy metal-associated isoprenylated plant protein 47, and Uncharacterised conserved protein UCP031279: V7ADF2_PHAVU, V7AGH2_PHAVU, V7AM75_PHAVU, V7AT40_PHAVU, V7AT74_PHAVU, V7AY74_PHAVU, V7AY87_PHAVU, V7B003_PHAVU, V7B100_PHAVU, V7B1C0_PHAVU, V7B3T4_PHAVU, V7B4K3_PHAVU, V7B998_PHAVU, V7B9B4_PHAVU, V7BBJ6_PHAVU, V7BC87_PHAVU, V7BCG6_PHAVU, V7BE93_PHAVU, V7BJJ4_PHAVU, V7BNJ3_PHAVU, V7BNZ9_PHAVU, V7BSZ6_PHAVU, V7C0G1_PHAVU, V7C6D3_PHAVU, V7C7E1_PHAVU, V7CJH0_PHAVU, V7CQ03_PHAVU, V7CRU6_PHAVU, V7CS15_PHAVU
Mixed, incl. Heavy metal-associated isoprenylated plant protein 47, and Uncharacterised conserved protein UCP031279: V7ADF2_PHAVU, V7AGH2_PHAVU, V7AM75_PHAVU, V7AT40_PHAVU, V7AT74_PHAVU, V7AY74_PHAVU, V7B003_PHAVU, V7B100_PHAVU, V7B1C0_PHAVU, V7B4K3_PHAVU, V7B998_PHAVU, V7B9B4_PHAVU, V7BBJ6_PHAVU, V7BCG6_PHAVU, V7BE93_PHAVU, V7BNJ3_PHAVU, V7BSZ6_PHAVU, V7C0G1_PHAVU, V7C6D3_PHAVU, V7C7E1_PHAVU, V7CRU6_PHAVU, V7CS15_PHAVU
Mixed, incl. Uncharacterised conserved protein UCP031279, and Heavy metal-associated isoprenylated plant protein 47: V7AGH2_PHAVU, V7AM75_PHAVU, V7AT74_PHAVU, V7AY74_PHAVU, V7B003_PHAVU, V7B100_PHAVU, V7B4K3_PHAVU, V7B9B4_PHAVU, V7BBJ6_PHAVU, V7BE93_PHAVU, V7BNJ3_PHAVU, V7C0G1_PHAVU, V7C6D3_PHAVU, V7C7E1_PHAVU, V7CRU6_PHAVU, V7CS15_PHAVU
Mixed, incl. ZCF37, and Uncharacterised conserved protein UCP031279: V7AT74_PHAVU, V7AY74_PHAVU, V7BBJ6_PHAVU, V7BE93_PHAVU, V7C0G1_PHAVU, V7CRU6_PHAVU
Mixed, incl. Transcription factor ILI2-like, and Uncharacterised conserved protein UCP031279: V7B003_PHAVU, V7B4K3_PHAVU, V7B9B4_PHAVU, V7BNJ3_PHAVU, V7CS15_PHAVU
Mixed, incl. Heavy metal-associated isoprenylated plant protein 1/3/5/6, and Regulation of shoot apical meristem development: V7AY87_PHAVU, V7B3T4_PHAVU, V7BJJ4_PHAVU, V7CJH0_PHAVU, V7CQ03_PHAVU
Spliceosomal snRNP complex, and snRNA binding: T2DPE4_PHAVU, V7ACW7_PHAVU, V7AKR3_PHAVU, V7ALJ4_PHAVU, V7AMX6_PHAVU, V7ATJ3_PHAVU, V7AVA9_PHAVU, V7AW03_PHAVU, V7AW53_PHAVU, V7B1L2_PHAVU, V7B6G4_PHAVU, V7B8H4_PHAVU, V7B8N8_PHAVU, V7B8S2_PHAVU, V7BAV6_PHAVU, V7BB20_PHAVU, V7BC82_PHAVU, V7BDP0_PHAVU, V7BE01_PHAVU, V7BFF2_PHAVU, V7BFH4_PHAVU, V7BI37_PHAVU, V7BPY5_PHAVU, V7BQB0_PHAVU, V7BQE5_PHAVU, V7BQW0_PHAVU, V7BTH5_PHAVU, V7BUF4_PHAVU, V7BV27_PHAVU, V7BXW4_PHAVU, V7BXY1_PHAVU, V7BYI5_PHAVU, V7C4B7_PHAVU, V7C5F7_PHAVU, V7C690_PHAVU, V7C7Z2_PHAVU, V7C8U3_PHAVU, V7C9J1_PHAVU, V7C9V5_PHAVU, V7CCM3_PHAVU, V7CCZ5_PHAVU, V7CFP3_PHAVU, V7CGH1_PHAVU, V7CJE2_PHAVU, V7CP79_PHAVU, V7CQ26_PHAVU, V7CR03_PHAVU, V7CT59_PHAVU, V7CX72_PHAVU, V7CY34_PHAVU, V7CYD7_PHAVU, V7CZS9_PHAVU, V7D0H9_PHAVU, V7D1E5_PHAVU
Mixed, incl. Porin domain superfamily, and Protein ENHANCED DISEASE RESISTANCE 2-like: V7AJM2_PHAVU, V7ARL0_PHAVU, V7BZ11_PHAVU, V7BZT7_PHAVU, V7C164_PHAVU, V7CJ44_PHAVU
Mixed, incl. Positive regulation of anthocyanin metabolic process, and snRNA transcription: V7ATQ5_PHAVU, V7B025_PHAVU, V7B5P1_PHAVU, V7BAV0_PHAVU, V7BEX1_PHAVU, V7BGE4_PHAVU, V7BN09_PHAVU, V7BT76_PHAVU, V7C071_PHAVU, V7CAM4_PHAVU, V7CBW2_PHAVU, V7CCG6_PHAVU, V7CWA7_PHAVU
Mixed, incl. Positive regulation of anthocyanin metabolic process, and Ubiquitin homologues: V7BAV0_PHAVU, V7BGE4_PHAVU, V7BN09_PHAVU, V7BT76_PHAVU, V7C071_PHAVU, V7CAM4_PHAVU, V7CWA7_PHAVU
U2 snRNP, and U2 small nuclear ribonucleoprotein A: T2DPE4_PHAVU, V7AKR3_PHAVU, V7ATJ3_PHAVU, V7AVA9_PHAVU, V7AW53_PHAVU, V7B1L2_PHAVU, V7B6G4_PHAVU, V7B8N8_PHAVU, V7BAV6_PHAVU, V7BB20_PHAVU, V7BDP0_PHAVU, V7BFF2_PHAVU, V7BPY5_PHAVU, V7BQB0_PHAVU, V7BUF4_PHAVU, V7BXY1_PHAVU, V7C4B7_PHAVU, V7C5F7_PHAVU, V7C690_PHAVU, V7C9J1_PHAVU, V7CCZ5_PHAVU, V7CJE2_PHAVU, V7CR03_PHAVU, V7CT59_PHAVU, V7CZS9_PHAVU, V7D0H9_PHAVU, V7D1E5_PHAVU
Mixed, incl. LURP-one-related, and Transcription factor BHLH95-like: T2DN63_PHAVU, V7AGJ3_PHAVU, V7ANY5_PHAVU, V7ANY6_PHAVU, V7AYJ3_PHAVU, V7AYZ8_PHAVU, V7AZA5_PHAVU, V7B224_PHAVU, V7B2W9_PHAVU, V7B2X3_PHAVU, V7B3P6_PHAVU, V7B5N0_PHAVU, V7B5N6_PHAVU, V7B618_PHAVU, V7B6T3_PHAVU, V7BA70_PHAVU, V7BAJ9_PHAVU, V7BEH1_PHAVU, V7BER6_PHAVU, V7BJR7_PHAVU, V7BKP6_PHAVU, V7BTT5_PHAVU, V7C414_PHAVU, V7C8G9_PHAVU, V7C9I9_PHAVU, V7C9N6_PHAVU, V7CAK6_PHAVU, V7CH58_PHAVU, V7CI43_PHAVU, V7CIS7_PHAVU, V7CR19_PHAVU, V7CRN3_PHAVU, V7CRP3_PHAVU, V7CTU1_PHAVU, V7CTW4_PHAVU, V7CW77_PHAVU, V7CXL9_PHAVU, V7CYZ7_PHAVU
Mixed, incl. LURP-one-related, and SPEAR family: T2DN63_PHAVU, V7AGJ3_PHAVU, V7ANY5_PHAVU, V7ANY6_PHAVU, V7AYJ3_PHAVU, V7AYZ8_PHAVU, V7AZA5_PHAVU, V7B224_PHAVU, V7B2W9_PHAVU, V7B2X3_PHAVU, V7B3P6_PHAVU, V7B5N0_PHAVU, V7B5N6_PHAVU, V7B618_PHAVU, V7B6T3_PHAVU, V7BA70_PHAVU, V7BER6_PHAVU, V7BJR7_PHAVU, V7BKP6_PHAVU, V7BTT5_PHAVU, V7C414_PHAVU, V7CH58_PHAVU, V7CI43_PHAVU, V7CIS7_PHAVU, V7CR19_PHAVU, V7CRN3_PHAVU, V7CRP3_PHAVU, V7CTU1_PHAVU, V7CTW4_PHAVU, V7CW77_PHAVU, V7CXL9_PHAVU
Mixed, incl. LURP-one-related, and SPEAR family: V7AGJ3_PHAVU, V7ANY6_PHAVU, V7AZA5_PHAVU, V7B2W9_PHAVU, V7B2X3_PHAVU, V7B3P6_PHAVU, V7B5N0_PHAVU, V7B5N6_PHAVU, V7B618_PHAVU, V7B6T3_PHAVU, V7BER6_PHAVU, V7C414_PHAVU, V7CH58_PHAVU, V7CI43_PHAVU, V7CR19_PHAVU, V7CRN3_PHAVU, V7CRP3_PHAVU, V7CTU1_PHAVU, V7CW77_PHAVU, V7CXL9_PHAVU
Mixed, incl. SPEAR family, and LURP-one-related: V7AGJ3_PHAVU, V7ANY6_PHAVU, V7AZA5_PHAVU, V7B3P6_PHAVU, V7B5N6_PHAVU, V7B618_PHAVU, V7B6T3_PHAVU, V7BER6_PHAVU, V7C414_PHAVU, V7CRN3_PHAVU, V7CTU1_PHAVU, V7CXL9_PHAVU
Mixed, incl. SPEAR family, and Multicellular organism growth: V7AGJ3_PHAVU, V7ANY6_PHAVU, V7AZA5_PHAVU, V7B618_PHAVU, V7C414_PHAVU, V7CXL9_PHAVU
U2 snRNP, and Matrin/U1-C, C2H2-type zinc finger: T2DPE4_PHAVU, V7AKR3_PHAVU, V7AVA9_PHAVU, V7AW53_PHAVU, V7B6G4_PHAVU, V7B8N8_PHAVU, V7BB20_PHAVU, V7BFF2_PHAVU, V7BPY5_PHAVU, V7BQB0_PHAVU, V7BUF4_PHAVU, V7BXY1_PHAVU, V7C5F7_PHAVU, V7C9J1_PHAVU, V7CCZ5_PHAVU, V7CJE2_PHAVU, V7CR03_PHAVU, V7CT59_PHAVU, V7CZS9_PHAVU, V7D0H9_PHAVU
U2 snRNP: T2DPE4_PHAVU, V7AKR3_PHAVU, V7AW53_PHAVU, V7B6G4_PHAVU, V7B8N8_PHAVU, V7BFF2_PHAVU, V7BPY5_PHAVU, V7BQB0_PHAVU, V7BUF4_PHAVU, V7C9J1_PHAVU, V7CCZ5_PHAVU, V7CR03_PHAVU, V7CT59_PHAVU, V7CZS9_PHAVU, V7D0H9_PHAVU
Mostly uncharacterized, incl. NDP-glucose-starch glucosyltransferase activity, and Oleosin: T2DN63_PHAVU, V7ANY5_PHAVU, V7AYJ3_PHAVU, V7AYZ8_PHAVU, V7B224_PHAVU, V7BA70_PHAVU, V7BJR7_PHAVU, V7BKP6_PHAVU, V7BTT5_PHAVU, V7CIS7_PHAVU, V7CTW4_PHAVU
Mixed, incl. NDP-glucose-starch glucosyltransferase activity, and Oleosin: T2DN63_PHAVU, V7ANY5_PHAVU, V7BKP6_PHAVU, V7BTT5_PHAVU, V7CTW4_PHAVU
Mixed, incl. Transcription factor BHLH95-like, and Transcription factor IND-like: V7BAJ9_PHAVU, V7BEH1_PHAVU, V7C8G9_PHAVU, V7C9I9_PHAVU, V7C9N6_PHAVU, V7CAK6_PHAVU, V7CYZ7_PHAVU
SLBP independent Processing of Histone Pre-mRNAs: V7C9J1_PHAVU, V7CCZ5_PHAVU, V7CR03_PHAVU, V7CT59_PHAVU, V7CZS9_PHAVU
Mixed, incl. D-ala D-ala ligase C-terminus, and Endosulphine: V7ANA6_PHAVU, V7APS5_PHAVU, V7AZ87_PHAVU, V7B2X7_PHAVU, V7BA84_PHAVU, V7C345_PHAVU, V7CI35_PHAVU
Mostly uncharacterized, incl. Tify domain, and RNA-DNA hybrid ribonuclease activity: V7AF80_PHAVU, V7AJB4_PHAVU, V7AT51_PHAVU, V7AXD6_PHAVU, V7B231_PHAVU, V7B4F2_PHAVU, V7B4Q6_PHAVU, V7BG80_PHAVU, V7BGA1_PHAVU, V7BMH3_PHAVU, V7BS91_PHAVU, V7BVZ6_PHAVU, V7BW58_PHAVU, V7CL36_PHAVU, V7CVF9_PHAVU
Mixed, incl. Tify domain, and RNA-DNA hybrid ribonuclease activity: V7AF80_PHAVU, V7AJB4_PHAVU, V7B231_PHAVU, V7BGA1_PHAVU, V7BS91_PHAVU, V7CL36_PHAVU
Mixed, incl. E3 ubiquitin-protein ligase BOI-like, and Kelch-type beta propeller: V7AT51_PHAVU, V7AXD6_PHAVU, V7B4Q6_PHAVU, V7BG80_PHAVU, V7BMH3_PHAVU, V7BW58_PHAVU, V7CVF9_PHAVU
Mixed, incl. Respiratory chain complex II, and COI1, F-box: V7ARL3_PHAVU, V7AZQ5_PHAVU, V7AZR8_PHAVU, V7B8E5_PHAVU, V7BAH7_PHAVU, V7BPB9_PHAVU, V7C7U3_PHAVU, V7CFV8_PHAVU, V7CK85_PHAVU, V7CRT5_PHAVU, V7CWX2_PHAVU
COI1, F-box, and mRNA stabilization: V7B8E5_PHAVU, V7BAH7_PHAVU, V7BPB9_PHAVU, V7C7U3_PHAVU, V7CFV8_PHAVU
Mixed, incl. Bromodomain, conserved site, and SBP domain: T2DNP9_PHAVU, V7AD77_PHAVU, V7AJQ9_PHAVU, V7AN76_PHAVU, V7AW67_PHAVU, V7AWW6_PHAVU, V7B1B6_PHAVU, V7B7U6_PHAVU, V7B925_PHAVU, V7BA59_PHAVU, V7BCT7_PHAVU, V7BIQ3_PHAVU, V7BN60_PHAVU, V7BRL9_PHAVU, V7BVW2_PHAVU, V7BWZ9_PHAVU, V7BZA1_PHAVU, V7C5Q8_PHAVU, V7C713_PHAVU, V7CPE7_PHAVU, V7CVB4_PHAVU, V7CXL7_PHAVU, V7CXN9_PHAVU, V7D2B7_PHAVU
Mostly uncharacterized, incl. Response to L-ascorbic acid, and Myosin-binding protein: V7AJQ9_PHAVU, V7AWW6_PHAVU, V7BIQ3_PHAVU, V7BN60_PHAVU, V7BVW2_PHAVU, V7BWZ9_PHAVU, V7C5Q8_PHAVU, V7C713_PHAVU, V7CVB4_PHAVU, V7CXL7_PHAVU, V7D2B7_PHAVU
Mixed, incl. Response to L-ascorbic acid, and Myosin-binding protein: V7AJQ9_PHAVU, V7AWW6_PHAVU, V7BN60_PHAVU, V7C5Q8_PHAVU, V7C713_PHAVU, V7D2B7_PHAVU
